One subsystem of Psychrobacter_glaciei_S2_bc02__testmultiplegenomes_RAST_fbamodel_SEED_model (TheMEMOLab/SalmonMicrobialGenomeAtlas_SMGA), a genome-scale metabolic model of Psychrobacter glaciei: 7 reactions and 12 genes.
The model file names no subsystems; reactions are grouped by the subsystem or pathway that their identifiers have in BiGG, VMH, KEGG or MetaCyc, so a group may be only a fragment of its pathway.

- NADPH + H+ + Acetoacetyl-CoA -> NADP + (S)-3-Hydroxybutyryl-CoA in the cytosol_0. (S)-3-Hydroxybutanoyl-CoA:NADP+ oxidoreductase (EC 1.1.1.157), encoded by Psychrobacter_glaciei_S2_bc02__testmultiplegenomes.RAST.CDS.300.
- NADH + O2 + H+ + Benzoate -> NAD + cis-1,2-dihydroxybenzoate in the cytosol_0. benzoate 1,2-dioxygenase (EC 1.14.12.10), encoded by Psychrobacter_glaciei_S2_bc02__testmultiplegenomes.RAST.CDS.264 or Psychrobacter_glaciei_S2_bc02__testmultiplegenomes.RAST.CDS.265 or Psychrobacter_glaciei_S2_bc02__testmultiplegenomes.RAST.CDS.263.
- NAD + cis-1,2-dihydroxybenzoate -> NADH + CO2 + Catechol in the cytosol_0. 1R 6S 1 6 dihydroxycyclohexa 2 4 diene 1 carboxylate NAD plus oxidoreductase decarboxylating (EC 1.3.1.25), encoded by Psychrobacter_glaciei_S2_bc02__testmultiplegenomes.RAST.CDS.262.
- O2 + Catechol -> 2 H+ + cis,cis-Muconate in the cytosol_0. Catechol:oxygen 1,2-oxidoreductase(decyclizing) (EC 1.13.11.1), encoded by Psychrobacter_glaciei_S2_bc02__testmultiplegenomes.RAST.CDS.266.
- H2O + 3-oxoadipate-enol-lactone -> H+ + 3-Oxoadipate in the cytosol_0. 4-Carboxymethylbut-3-en-4-olide enol-lactonohydrolase (EC 3.1.1.24), encoded by Psychrobacter_glaciei_S2_bc02__testmultiplegenomes.RAST.CDS.257 or Psychrobacter_glaciei_S2_bc02__testmultiplegenomes.RAST.CDS.3076.
- 5 H+ + Succinyl-CoA + 3-Oxoadipate <-> Succinate + 3-Oxoadipyl-CoA in the cytosol_0. Succinyl-CoA:3-oxoadipate CoA-transferase (EC 2.8.3.6), encoded by Psychrobacter_glaciei_S2_bc02__testmultiplegenomes.RAST.CDS.1004 or Psychrobacter_glaciei_S2_bc02__testmultiplegenomes.RAST.CDS.1005 or Psychrobacter_glaciei_S2_bc02__testmultiplegenomes.RAST.CDS.260 or Psychrobacter_glaciei_S2_bc02__testmultiplegenomes.RAST.CDS.259.
- NADPH + O2 + H+ + Benzoate -> NADP + cis-1,2-dihydroxybenzoate in the cytosol_0. rxn03898 (EC 1.14.12.10), encoded by Psychrobacter_glaciei_S2_bc02__testmultiplegenomes.RAST.CDS.264 or Psychrobacter_glaciei_S2_bc02__testmultiplegenomes.RAST.CDS.265.

Subsystem: Benzoate degradation